# Vesicle trafficking > post-Golgi trafficking > clathrin coated vesicle (CCV) machinery > AP-4 vacuole cargo adaptor complex > large subunit beta (AP4B)

Organism: Coffea canephora
Source: MapMan bin assignment (PLAZA 5.0)

Genes assigned to this bin (1):
- Cc08_g08960

Identifier: 22.3.1.5.2
Parent bin: Vesicle trafficking > post-Golgi trafficking > clathrin coated vesicle (CCV) machinery > AP-4 vacuole cargo adaptor complex
